# Protein homeostasis > ubiquitin-proteasome system > ubiquitin-fold protein conjugation > SUMO conjugation (sumoylation) > SUMO activating E1 heterodimer > large component SAE2

Organism: Miscanthus sinensis
Source: MapMan bin assignment (PLAZA 5.0)

Genes assigned to this bin (2):
- Misin03G307400
- Misin04G338300

Identifier: 19.2.2.2.2.2
Parent bin: Protein homeostasis > ubiquitin-proteasome system > ubiquitin-fold protein conjugation > SUMO conjugation (sumoylation) > SUMO activating E1 heterodimer
